Organism: Trichechus manatus latirostris. Proteins placed by automatic annotation (unreviewed entries).

Member: aldose 1-epimerase (EC 5.1.3.3). Genes: GALM (A0A2Y9D8R9)
  alpha-D-glucose = beta-D-glucose [RHEA:10264]
  alpha-D-galactose = beta-D-galactose [RHEA:28675]
Member: hexokinase (EC 2.7.1.1); glucokinase (EC 2.7.1.2). Genes: HKDC1 (A0A2Y9E3V3), HK1 (A0A2Y9E4V3)
  D-glucose + ATP = D-glucose 6-phosphate + ADP + H(+) [RHEA:17825]
  a D-hexose + ATP = a D-hexose 6-phosphate + ADP + H(+) [RHEA:22740]
Member: hexokinase (EC 2.7.1.1); glucokinase (EC 2.7.1.2). Genes: HK2 (A0A2Y9D7H7), HK3 (A0A2Y9QL56), HK1 (A0A2Y9RN05), HKDC1 (A0A2Y9RXT3)
  D-glucose + ATP = D-glucose 6-phosphate + ADP + H(+) [RHEA:17825]
  a D-hexose + ATP = a D-hexose 6-phosphate + ADP + H(+) [RHEA:22740]
  D-fructose + ATP = D-fructose 6-phosphate + ADP + H(+) [RHEA:16125]
Member: hexokinase (EC 2.7.1.1); glucokinase (EC 2.7.1.2). Genes: GCK (A0A2Y9E331)
  D-glucose + ATP = D-glucose 6-phosphate + ADP + H(+) [RHEA:17825]
  a D-hexose + ATP = a D-hexose 6-phosphate + ADP + H(+) [RHEA:22740]
  D-fructose + ATP = D-fructose 6-phosphate + ADP + H(+) [RHEA:16125]
  D-mannose + ATP = D-mannose 6-phosphate + ADP + H(+) [RHEA:11028]

Pathway: hexose metabolism (carbohydrate metabolism) in Trichechus manatus latirostris.
